A KEGG organism pathway
Organism: Eptesicus fuscus (big brown bat) (Eukaryotes > Animals > Mammals > Chiroptera)
The steps and any description are KEGG's general ones. This genome's genes are matched to them by orthology.

Interactions and regulation (reference wiring, genes placed by orthology):
* Key: -> activation, -| inhibition, => induced expression, =| repressed expression, --- binding, -+- dissociation, ..> indirect effect, -/- lost interaction, ... state change.
* Calcitriol --- VDR
* VDR => SLC34A2/SLC34A1/SLC34A3; TRPV6; S100G; ATP2B1 group (ATP2B1, ATP2B2, ATP2B4, ATP2B3); SLC8A3/SLC8A2/SLC8A1
* Calcium cation --- S100G
* S100G -+- Calcium cation
* Copper --- 103295841 [MT1_2] group (103295841 [MT1_2], 103295842 [MT1_2], 103295843 [MT1_2], 114226695 [MT1_2])
* 103295841 [MT1_2] group --- Zinc cation
* SLC40A1 --- HEPHL1/HEPH
* Fe3+ --- 103299730 [TF]/103299737 [TF]
* Copper --- ATOX1

Genes:
* HMOX1 (103288912): heme oxygenase 1 [K00510; EC 1.14.14.18]
* 103286656: ferritin heavy chain-like [K00522; EC 1.16.3.1]
* 103297864: ferritin heavy chain-like [K00522; EC 1.16.3.1]
* 103298421: ferritin heavy chain-like [K00522; EC 1.16.3.1]
* FTH1 (103303326): ferritin heavy chain [K00522; EC 1.16.3.1]
* 129148871: ferritin heavy chain-like [K00522; EC 1.16.3.1]
* 129148873: ferritin heavy chain-like [K00522; EC 1.16.3.1]
* 129149113: ferritin heavy chain-like [K00522; EC 1.16.3.1]
* 129149114: ferritin heavy chain-like [K00522; EC 1.16.3.1]
* 129150067: LOW QUALITY PROTEIN: ferritin heavy chain-like [K00522; EC 1.16.3.1]
* 129150233: ferritin heavy chain-like [K00522; EC 1.16.3.1]
* FXYD2 (103293823): sodium/potassium-transporting ATPase subunit gamma isoform X2 [K01538]
* ATP1A1 (103291225): sodium/potassium-transporting ATPase subunit alpha-1 [K01539; EC 7.2.2.13]
* 103297531: sodium/potassium-transporting ATPase subunit alpha-2 [K01539; EC 7.2.2.13]
* ATP1A4 (103297573): sodium/potassium-transporting ATPase subunit alpha-4 [K01539; EC 7.2.2.13]
* ATP1B3 (103296000): sodium/potassium-transporting ATPase subunit beta-3 isoform X1 [K01540]
* ATP1B1 (103296573): sodium/potassium-transporting ATPase subunit beta-1 [K01540]
* ATP1B2 (103296898): sodium/potassium-transporting ATPase subunit beta-2 [K01540]
* ATP1B4 (103299284): protein ATP1B4 isoform X1 [K01540]
* TRPV6 (103297280): transient receptor potential cation channel subfamily V member 6 [K04975]
* TRPM6 (103286655): transient receptor potential cation channel subfamily M member 6 [K04981; EC 2.7.11.1]
* TRPM7 (103287424): transient receptor potential cation channel subfamily M member 7 [K04982; EC 2.7.11.1]
* CLCN2 (103300652): chloride channel 2 [K05011]
* SLC6A19 (103305121): solute carrier family 6 (neurotransmitter transporter) member 19 [K05334]
* SLC8A3 (103283618): sodium/calcium exchanger 3 [K05849]
* SLC8A2 (103297679): sodium/calcium exchanger 2 [K05849]
* SLC8A1 (103305443): sodium/calcium exchanger 1 isoform X1 [K05849]
* ATP2B1 (103288060): plasma membrane calcium-transporting ATPase 1 isoform X2 [K05850; EC 7.2.2.10]
* ATP2B2 (103295581): plasma membrane calcium-transporting ATPase 2 isoform X3 [K05850; EC 7.2.2.10]
* ATP2B4 (103297514): plasma membrane calcium-transporting ATPase 4 isoform X3 [K05850; EC 7.2.2.10]
* ATP2B3 (103302242): plasma membrane calcium-transporting ATPase 3 isoform X1 [K05850; EC 7.2.2.10]
* ATOX1 (103295795): copper chaperone [K07213]
* 103283321: plasma membrane ascorbate-dependent reductase CYBRD1 [K08370; EC 7.2.1.3]
* VDR (103285233): vitamin D3 receptor [K08539]
* SLC9A3 (103305126): sodium/hydrogen exchanger 3 [K12040]
* SLC26A3 (103294971): solute carrier family 26 (chloride anion exchanger), member 3 [K14078]
* SLC5A1 (103286826): solute carrier family 5 (sodium/glucose cotransporter), member 1 [K14158]
* SLC46A1 (103291708): MFS transporter, PCFT/HCP family, solute carrier family 46 (folate transporter), member 1 [K14613]
* SLC34A2 (103284883): solute carrier family 34 (sodium-dependent phosphate cotransporter) [K14683]
* SLC34A1 (103287347): solute carrier family 34 (sodium-dependent phosphate cotransporter) [K14683]
* SLC34A3 (103296108): solute carrier family 34 (sodium-dependent phosphate cotransporter) [K14683]
* SLC40A1 (103290578): solute carrier family 40 (iron-regulated transporter), member 1 [K14685]
* SLC31A1 (103303920): solute carrier family 31 (copper transporter), member 1 [K14686]
* SLC30A1 (103290059): solute carrier family 30 (zinc transporter), member 1 [K14688]
* SLC26A6 (103300762): solute carrier family 26 (sulfate anion transporter), member 6 [K14704]
* SLC26A9 (103297487): solute carrier family 26 (sulfate anion transporter), member 9 [K14706]
* SLC39A4 (103302689): solute carrier family 39 (zinc transporter), member 4 [K14710]
* S100G (103298190): protein S100-G [K14734]
* HEPHL1 (103292932): ferroxidase HEPHL1 [K14735; EC 1.16.3.1]
* HEPH (103302451): hephaestin [K14735; EC 1.16.3.1]
* 103299730: serotransferrin-like [K14736]
* 103299737: inhibitor of carbonic anhydrase-like isoform X1 [K14736]
* STEAP1 (103293055): metalloreductase STEAP1 [K14737; EC 1.16.1.-]
* STEAP2 (103293041): metalloreductase STEAP2 [K14738; EC 1.16.1.-]
* 103295841: metallothionein-1E-like [K14739]
* 103295842: metallothionein-1A-like isoform X2 [K14739]
* 103295843: metallothionein-2A [K14739]
* 114226695: metallothionein-2A-like [K14739]
* ATP7B (103295651): copper-transporting ATPase 2 isoform X1 [K17686; EC 7.2.2.8]
* ATP7A (103302145): copper-transporting ATPase 1 [K17686; EC 7.2.2.8]
* SLC11A2 (103285529): natural resistance-associated macrophage protein 2 [K21398]
* HMOX2 (103286146): heme oxygenase 2 isoform X2 [K21418; EC 1.14.14.18]

The pathway described above: Mineral absorption - Eptesicus fuscus (big brown bat)
KEGG pathway efus04978
Class: Organismal Systems > Digestive system
